A KEGG organism pathway
Organism: Gimesia fumaroli (Prokaryotes > Bacteria > Planctomycetota > Gimesia)
Projected from a reference pathway through KEGG orthologs, so not all of it need apply to this organism.

Reaction sequence 1 (genes listed for only part of it)
Step 1: D-Glyceraldehyde 3-phosphate + Pyruvate <=> 1-Deoxy-D-xylulose 5-phosphate. Pyruvate + D-Glyceraldehyde 3-phosphate <=> 1-Deoxy-D-xylulose 5-phosphate + CO2 (R05636, EC 2.2.1.7). Catalysed by 1-deoxy-D-xylulose-5-phosphate synthase: dxs_1 (Enr17x_13720).
Step 2: 1-Deoxy-D-xylulose 5-phosphate => 2-C-Methyl-D-erythritol 4-phosphate. 2-C-Methyl-D-erythritol 4-phosphate + NADP+ <=> 1-Deoxy-D-xylulose 5-phosphate + NADPH + H+ (R05688, EC 1.1.1.267). Catalysed by 1-deoxy-D-xylulose-5-phosphate reductoisomerase: dxr (Enr17x_51210).
Step 3: 2-C-Methyl-D-erythritol 4-phosphate => 4-(Cytidine 5'-diphospho)-2-C-methyl-D-erythritol. 2-C-Methyl-D-erythritol 4-phosphate + CTP <=> 4-(Cytidine 5'-diphospho)-2-C-methyl-D-erythritol + Diphosphate (R05633, EC 2.7.7.60). Catalysed by 2-C-methyl-D-erythritol 4-phosphate cytidylyltransferase: ispD (Enr17x_54880).
Step 4: 4-(Cytidine 5'-diphospho)-2-C-methyl-D-erythritol => 2-Phospho-4-(cytidine 5'-diphospho)-2-C-methyl-D-erythritol. 4-(Cytidine 5'-diphospho)-2-C-methyl-D-erythritol + ATP <=> 2-Phospho-4-(cytidine 5'-diphospho)-2-C-methyl-D-erythritol + ADP (R05634, EC 2.7.1.148). Catalysed by 4-diphosphocytidyl-2-C-methyl-D-erythritol kinase: ispE (Enr17x_47170).
Step 5: 2-Phospho-4-(cytidine 5'-diphospho)-2-C-methyl-D-erythritol => 2-C-Methyl-D-erythritol 2,4-cyclodiphosphate. 2-Phospho-4-(cytidine 5'-diphospho)-2-C-methyl-D-erythritol <=> 2-C-Methyl-D-erythritol 2,4-cyclodiphosphate + CMP (R05637, EC 4.6.1.12). Catalysed by 2-C-methyl-D-erythritol 2,4-cyclodiphosphate synthase: ispF (Enr17x_11230).
Step 6: 2-C-Methyl-D-erythritol 2,4-cyclodiphosphate => 1-Hydroxy-2-methyl-2-butenyl 4-diphosphate. 2-C-Methyl-D-erythritol 2,4-cyclodiphosphate + 2 Reduced ferredoxin <=> 1-Hydroxy-2-methyl-2-butenyl 4-diphosphate + H2O + 2 Oxidized ferredoxin (R08689, EC 1.17.7.1). Catalysed by (E)-4-hydroxy-3-methylbut-2-enyl-diphosphate synthase: ispG (Enr17x_52380). Alternatively: 1-Hydroxy-2-methyl-2-butenyl 4-diphosphate + H2O + Oxidized flavodoxin <=> 2-C-Methyl-D-erythritol 2,4-cyclodiphosphate + Reduced flavodoxin (R10859, EC 1.17.7.3). Catalysed by (E)-4-hydroxy-3-methylbut-2-enyl-diphosphate synthase: ispG.
Step 7: 1-Hydroxy-2-methyl-2-butenyl 4-diphosphate => Isopentenyl diphosphate. 1-Hydroxy-2-methyl-2-butenyl 4-diphosphate + 2 Reduced ferredoxin + 2 H+ <=> Isopentenyl diphosphate + 2 Oxidized ferredoxin + H2O (R05884, EC 1.17.7.4). Catalysed by 4-hydroxy-3-methylbut-2-en-1-yl diphosphate reductase: ispH (Enr17x_46080).
Step 8: Isopentenyl diphosphate <=> Dimethylallyl diphosphate. Reaction R01123. No gene is listed for this step.

Reaction sequence 2
Step 1: Dimethylallyl diphosphate + Isopentenyl diphosphate => Geranyl diphosphate. Dimethylallyl diphosphate + Isopentenyl diphosphate <=> Diphosphate + Geranyl diphosphate (R01658, EC 2.5.1.1). Catalysed by geranylgeranyl diphosphate synthase, type I: sdsA (Enr17x_47520); geranylgeranyl diphosphate synthase, type II: Enr17x_13730.
Step 2: Geranyl diphosphate + Isopentenyl diphosphate => trans,trans-Farnesyl diphosphate. Geranyl diphosphate + Isopentenyl diphosphate <=> Diphosphate + trans,trans-Farnesyl diphosphate (R02003, EC 2.5.1.10). Catalysed by geranylgeranyl diphosphate synthase, type I: sdsA; geranylgeranyl diphosphate synthase, type II: Enr17x_13730.
Step 3: trans,trans-Farnesyl diphosphate + Isopentenyl diphosphate => Geranylgeranyl diphosphate. trans,trans-Farnesyl diphosphate + Isopentenyl diphosphate <=> Diphosphate + Geranylgeranyl diphosphate (R02061, EC 2.5.1.29). Catalysed by geranylgeranyl diphosphate synthase, type I: sdsA; geranylgeranyl diphosphate synthase, type II: Enr17x_13730.

Further reactions
- Acetyl-CoA <=> Acetoacetyl-CoA. 2 Acetyl-CoA <=> CoA + Acetoacetyl-CoA (R00238, EC 2.3.1.9). Catalysed by acetyl-CoA C-acetyltransferase: Enr17x_36970.
- trans-Anhydromevalonate 5-phosphate => Isopentenyl phosphate. trans-Anhydromevalonate 5-phosphate <=> Isopentenyl phosphate + CO2 (R12895, EC 4.1.1.126). Catalysed by flavin prenyltransferase: Enr17x_11310.
- 1-Hydroxy-2-methyl-2-butenyl 4-diphosphate => Dimethylallyl diphosphate. Dimethylallyl diphosphate + 2 Oxidized ferredoxin + H2O <=> 1-Hydroxy-2-methyl-2-butenyl 4-diphosphate + 2 Reduced ferredoxin + 2 H+ (R08210, EC 1.17.7.4). Catalysed by 4-hydroxy-3-methylbut-2-en-1-yl diphosphate reductase: ispH.
- trans,trans-Farnesyl diphosphate => di-trans,poly-cis-Undecaprenyl diphosphate. trans,trans-Farnesyl diphosphate + 8 Isopentenyl diphosphate <=> di-trans,poly-cis-Undecaprenyl diphosphate + 8 Diphosphate (R06447, EC 2.5.1.31). Catalysed by undecaprenyl diphosphate synthase: Enr17x_47360.
- trans,trans-Farnesyl diphosphate => all-trans-Octaprenyl diphosphate. trans,trans-Farnesyl diphosphate + 5 Isopentenyl diphosphate <=> all-trans-Octaprenyl diphosphate + 5 Diphosphate (R09248, EC 2.5.1.90). Catalysed by octaprenyl-diphosphate synthase: ispB (Enr17x_09510).

Name of this pathway: Terpenoid backbone biosynthesis - Gimesia fumaroli
KEGG pathway gfm00900
Class: Metabolism > Metabolism of terpenoids and polyketides
